A KEGG organism pathway
Organism: Brettanomyces nanus (Eukaryotes > Fungi > Ascomycetes > Pichiomycetes)
The steps and any description are KEGG's general ones. This genome's genes are matched to them by orthology.

[Genes]
* FOA43_001885: uncharacterized protein [K18723]
* DBP5 (FOA43_004046): RNA helicase required for poly(A+) mRNA export [K18655; EC 5.6.2.7]
* GLE2 (FOA43_001063): RNA export factor gle2 [K14298]
* FOA43_001385: uncharacterized protein [K14297]
* FOA43_000095: uncharacterized protein [K14319]
* UBC9 (FOA43_004780): E2 SUMO-conjugating protein ubc9 [K10577]
* FOA43_003589: uncharacterized protein [K14303]
* FOA43_003128: uncharacterized protein [K14304]
* SEC13 (FOA43_003061): GTPase-activating protein S13 [K14004]
* FOA43_000649: uncharacterized protein [K14301]
* FOA43_002379: uncharacterized protein [K14300]
* FOA43_001167: uncharacterized protein [K18720]
* FOA43_001841: uncharacterized protein [K14299]
* FOA43_004770: uncharacterized protein [K14306]
* FOA43_002283: uncharacterized protein [K14307]
* FOA43_003172: uncharacterized protein [K14308]
* FOA43_001469: uncharacterized protein [K14310]
* FOA43_004681: uncharacterized protein [K14311]
* FOA43_000447: uncharacterized protein [K14312]
* FOA43_002272: uncharacterized protein [K14309]
* FOA43_002630: uncharacterized protein [K18717]
* FOA43_003866: uncharacterized protein [K14315]
* FOA43_001656: uncharacterized protein [K18725]
* FOA43_000738: uncharacterized protein [K18724]
* FOA43_004501: uncharacterized protein [K09291]
* FOA43_000008: uncharacterized protein [K18722]
* FOA43_001008: uncharacterized protein [K18721]
* FOA43_004539: uncharacterized protein [K18718]
* SRP1 (FOA43_000465): Importin alpha subunit (Karyopherin alpha subunit) (Serine-rich RNA polymerase I suppressor protein) [K15042]
* FOA43_000129: uncharacterized protein [K14293]
* FOA43_000774: uncharacterized protein [K18752]
* FOA43_004399: uncharacterized protein [K15436]
* FOA43_001069: uncharacterized protein [K20221]
* FOA43_004160: uncharacterized protein [K20222]
* FOA43_003920: uncharacterized protein [K20223]
* FOA43_004380: uncharacterized protein [K20223]
* FOA43_003144: uncharacterized protein [K20224]
* FOA43_002817: uncharacterized protein [K25201]
* CRM1 (FOA43_000473): Karyopherin transporter [K14290]
* FOA43_004394: uncharacterized protein [K18423]
* FOA43_001618: uncharacterized protein [K14288]
* FOA43_002632: uncharacterized protein [K14289]
* GSP1 (FOA43_001572): GTP-binding nuclear protein gsp1/Ran [K07936]
* TEF1_1 (FOA43_002600): translation elongation factor EF-1 alpha [K03231]
* TEF1_2 (FOA43_003896): translation elongation factor EF-1 alpha [K03231]
* FOA43_002203: uncharacterized protein [K12882]
* FOA43_000300: uncharacterized protein [K12883]
* NMD3 (FOA43_000678): ribosome-binding protein [K07562]
* FAL1 (FOA43_000046): RNA helicase [K13025; EC 5.6.2.7]
* FOA43_002571: uncharacterized protein [K12881]
* FOA43_004666: uncharacterized protein [K12881]
* NAM7 (FOA43_001114): ATP-dependent RNA helicase [K14326; EC 5.6.2.5, 5.6.2.3]
* FOA43_001305: uncharacterized protein [K14327]
* FOA43_000723: uncharacterized protein [K14284]
* FOA43_003460: uncharacterized protein [K14543]
* SUB2 (FOA43_003653): Suppressor of the cold-sensitive snRNP bioproteinsis mutant brr1-1 [K12812; EC 5.6.2.7]
* FOA43_000895: uncharacterized protein [K12879]

The pathway described above: Nucleocytoplasmic transport - Brettanomyces nanus
KEGG pathway bnn03013
Class: Genetic Information Processing > Translation
